# Erbin
Organism: Mus musculus (translated from human by orthology)
Modification: phosphorylation
Evidence: text mining, prediction, high-throughput screens or automatic expansion of pathway diagrams; not curated as such by hand; the effect may be indirect
Protein name: Erbin

Proteins and sites reported downstream:
Stat6: Tyr641 [REACH, Sparser; PMID 33707428]